Fatty acid degradation - Candidozyma auris
KEGG pathway caur00071
Organism: Candidozyma auris (Eukaryotes > Fungi > Ascomycetes > Pichiomycetes)
Genes are placed on KEGG's reference pathway by orthology. The organism may not use every step.
Class: Metabolism > Lipid metabolism

## beta-Oxidation (module M00087, partly present)
1. Palmitoyl-CoA => trans-Hexadec-2-enoyl-CoA. Palmitoyl-CoA + FAD <=> trans-Hexadec-2-enoyl-CoA + FADH2 (R01279, EC 1.3.3.6, 1.3.8.7). Catalysed by acyl-CoA oxidase: CJI96_0000202, CJI96_0000203, CJI96_0002161; acyl-CoA dehydrogenase: CJI96_0004494.
2. trans-Hexadec-2-enoyl-CoA <=> (S)-3-Hydroxyhexadecanoyl-CoA. Reaction R04738. No gene is listed for this step.
3. (S)-3-Hydroxyhexadecanoyl-CoA <=> 3-Oxopalmitoyl-CoA. Reaction R04737. No gene is listed for this step.
4. 3-Oxopalmitoyl-CoA <=> Tetradecanoyl-CoA + Acetyl-CoA. Tetradecanoyl-CoA + Acetyl-CoA <=> CoA + 3-Oxopalmitoyl-CoA (R03991, EC 2.3.1.16). Catalysed by acetyl-CoA acyltransferase 1: CJI96_0003648.
5. Tetradecanoyl-CoA => trans-Tetradec-2-enoyl-CoA. Tetradecanoyl-CoA + FAD <=> trans-Tetradec-2-enoyl-CoA + FADH2 (R03990, EC 1.3.3.6, 1.3.8.7). Catalysed by acyl-CoA oxidase: CJI96_0000202, CJI96_0000203, CJI96_0002161; acyl-CoA dehydrogenase: CJI96_0004494.
6. trans-Tetradec-2-enoyl-CoA <=> (S)-3-Hydroxytetradecanoyl-CoA. Reaction R04740. No gene is listed for this step.
7. (S)-3-Hydroxytetradecanoyl-CoA <=> 3-Oxotetradecanoyl-CoA. Reaction R04739. No gene is listed for this step.
8. 3-Oxotetradecanoyl-CoA <=> Lauroyl-CoA + Acetyl-CoA. Lauroyl-CoA + Acetyl-CoA <=> CoA + 3-Oxotetradecanoyl-CoA (R03858, EC 2.3.1.16). Catalysed by acetyl-CoA acyltransferase 1: CJI96_0003648.
9. Lauroyl-CoA => 2-trans-Dodecenoyl-CoA. Lauroyl-CoA + FAD <=> 2-trans-Dodecenoyl-CoA + FADH2 (R03857, EC 1.3.3.6, 1.3.8.7). Catalysed by acyl-CoA oxidase: CJI96_0000202, CJI96_0000203, CJI96_0002161; acyl-CoA dehydrogenase: CJI96_0004494.
10. 2-trans-Dodecenoyl-CoA <=> (S)-3-Hydroxydodecanoyl-CoA. Reaction R04170. No gene is listed for this step.
11. (S)-3-Hydroxydodecanoyl-CoA <=> 3-Oxododecanoyl-CoA. Reaction R04741. No gene is listed for this step.
12. 3-Oxododecanoyl-CoA <=> Decanoyl-CoA + Acetyl-CoA. Decanoyl-CoA + Acetyl-CoA <=> CoA + 3-Oxododecanoyl-CoA (R04742, EC 2.3.1.16). Catalysed by acetyl-CoA acyltransferase 1: CJI96_0003648.
13. Decanoyl-CoA => trans-Dec-2-enoyl-CoA. Decanoyl-CoA + FAD <=> trans-Dec-2-enoyl-CoA + FADH2 (R04754, EC 1.3.3.6, 1.3.8.7). Catalysed by acyl-CoA oxidase: CJI96_0000202, CJI96_0000203, CJI96_0002161; acyl-CoA dehydrogenase: CJI96_0004494.
14. trans-Dec-2-enoyl-CoA <=> (S)-Hydroxydecanoyl-CoA. Reaction R04744. No gene is listed for this step.
15. (S)-Hydroxydecanoyl-CoA <=> 3-Oxodecanoyl-CoA. Reaction R04743. No gene is listed for this step.
16. 3-Oxodecanoyl-CoA <=> Octanoyl-CoA + Acetyl-CoA. Octanoyl-CoA + Acetyl-CoA <=> CoA + 3-Oxodecanoyl-CoA (R03778, EC 2.3.1.16). Catalysed by acetyl-CoA acyltransferase 1: CJI96_0003648.
17. Octanoyl-CoA => trans-Oct-2-enoyl-CoA. Octanoyl-CoA + FAD <=> trans-Oct-2-enoyl-CoA + FADH2 (R03777, EC 1.3.3.6, 1.3.8.7). Catalysed by acyl-CoA oxidase: CJI96_0000202, CJI96_0000203, CJI96_0002161; acyl-CoA dehydrogenase: CJI96_0004494.
18. trans-Oct-2-enoyl-CoA <=> (S)-3-Hydroxyoctanoyl-CoA. Reaction R04746. No gene is listed for this step.
19. (S)-3-Hydroxyoctanoyl-CoA <=> 3-Oxooctanoyl-CoA. Reaction R04745. No gene is listed for this step.
20. 3-Oxooctanoyl-CoA <=> Hexanoyl-CoA + Acetyl-CoA. Hexanoyl-CoA + Acetyl-CoA <=> CoA + 3-Oxooctanoyl-CoA (R04747, EC 2.3.1.16). Catalysed by acetyl-CoA acyltransferase 1: CJI96_0003648.
21. Hexanoyl-CoA => trans-Hex-2-enoyl-CoA. Hexanoyl-CoA + FAD <=> trans-Hex-2-enoyl-CoA + FADH2 (R04751, EC 1.3.3.6, 1.3.8.7). Catalysed by acyl-CoA oxidase: CJI96_0000202, CJI96_0000203, CJI96_0002161; acyl-CoA dehydrogenase: CJI96_0004494.
22. trans-Hex-2-enoyl-CoA <=> (S)-Hydroxyhexanoyl-CoA. Reaction R04749. No gene is listed for this step.
23. (S)-Hydroxyhexanoyl-CoA <=> 3-Oxohexanoyl-CoA. Reaction R04748. No gene is listed for this step.
24. 3-Oxohexanoyl-CoA <=> Butanoyl-CoA + Acetyl-CoA. Acetyl-CoA + Butanoyl-CoA <=> CoA + 3-Oxohexanoyl-CoA (R01177, EC 2.3.1.16, 2.3.1.9). Catalysed by acetyl-CoA C-acetyltransferase: CJI96_0002263; acetyl-CoA acyltransferase 1: CJI96_0003648.
25. Butanoyl-CoA => Crotonoyl-CoA. Butanoyl-CoA + FAD <=> FADH2 + Crotonoyl-CoA (R01175, EC 1.3.3.6, 1.3.8.7). Catalysed by acyl-CoA oxidase: CJI96_0000202, CJI96_0000203, CJI96_0002161; acyl-CoA dehydrogenase: CJI96_0004494.
26. Crotonoyl-CoA <=> (S)-3-Hydroxybutanoyl-CoA. Reaction R03026. No gene is listed for this step.
27. (S)-3-Hydroxybutanoyl-CoA <=> Acetoacetyl-CoA. Reaction R01975. No gene is listed for this step.
28. Acetoacetyl-CoA <=> Acetyl-CoA. 2 Acetyl-CoA <=> CoA + Acetoacetyl-CoA (R00238, EC 2.3.1.16, 2.3.1.9). Catalysed by acetyl-CoA C-acetyltransferase: CJI96_0002263; acetyl-CoA acyltransferase 1: CJI96_0003648.

## Further reactions
* Hexadecanoic acid <=> Palmitoyl-CoA. ATP + Hexadecanoic acid + CoA <=> AMP + Palmitoyl-CoA + Diphosphate (R01280, EC 6.2.1.3). Catalysed by long-chain-fatty-acid---CoA ligase: CJI96_0000605, CJI96_0000622, CJI96_0002420, CJI96_0003721.
* cis,cis-3,6-Dodecadienoyl-CoA <=> trans,cis-Lauro-2,6-dienoyl-CoA (R04756, EC 5.3.3.8). Catalysed by Delta3-Delta2-enoyl-CoA isomerase: CJI96_0003695.
* Primary alcohol <=> Aldehyde. Primary alcohol + NAD+ <=> Aldehyde + NADH + H+ (R00623, EC 1.1.1.1). Catalysed by S-(hydroxymethyl)glutathione dehydrogenase / alcohol dehydrogenase: CJI96_0000611; alcohol dehydrogenase, propanol-preferring: CJI96_0002096, CJI96_0002147, CJI96_0003017, CJI96_0004551, CJI96_0005355.
* Aldehyde <=> Fatty acid. Aldehyde + NAD+ + H2O <=> Fatty acid + NADH + H+ (R00631, EC 1.2.1.3). Catalysed by aldehyde dehydrogenase (NAD+): CJI96_0000002, CJI96_0001623, CJI96_0001701, CJI96_0002641.

## Compounds on the reference map, across all species
CoA; Acetyl-CoA; Aldehyde; Butanoyl-CoA; Palmitoyl-CoA; Fatty acid; Primary alcohol; Acyl-carrier protein; Hexadecanoic acid; Acetoacetyl-CoA; Reduced rubredoxin; Oxidized rubredoxin; Glutarate; Hexadecanal; Glutaryl-CoA; Long-chain fatty acid; 1-Hexadecanol; Crotonoyl-CoA; (S)-3-Hydroxybutanoyl-CoA; Alkane; Lauroyl-CoA; Octanoyl-CoA; Tetradecanoyl-CoA; L-Palmitoylcarnitine; 2-trans-Dodecenoyl-CoA; omega-Hydroxy fatty acid; (R)-3-Hydroxybutanoyl-CoA; alpha-Hydroxy fatty acid; (S)-3-Hydroxyhexadecanoyl-CoA; 3-Oxopalmitoyl-CoA; (S)-3-Hydroxytetradecanoyl-CoA; 3-Oxotetradecanoyl-CoA; (S)-3-Hydroxydodecanoyl-CoA; 3-Oxododecanoyl-CoA; (S)-Hydroxydecanoyl-CoA; 3-Oxodecanoyl-CoA; (S)-3-Hydroxyoctanoyl-CoA; 3-Oxooctanoyl-CoA; (S)-Hydroxyhexanoyl-CoA; 3-Oxohexanoyl-CoA; Hexanoyl-CoA; trans-Hex-2-enoyl-CoA; trans-Hexadec-2-enoyl-CoA; trans-Tetradec-2-enoyl-CoA; Decanoyl-CoA; trans-Dec-2-enoyl-CoA; trans-Oct-2-enoyl-CoA; trans,cis-Lauro-2,6-dienoyl-CoA; cis,cis-3,6-Dodecadienoyl-CoA; Long-chain acyl-[acyl-carrier protein]

## Modules complete in this genome
* beta-Oxidation, acyl-CoA synthesis (M00086)

## Related pathways
* Citrate cycle (TCA cycle); Fatty acid biosynthesis; Fatty acid elongation; Glycerolipid metabolism; Glyoxylate and dicarboxylate metabolism; Butanoate metabolism
